A6K2L5
Organism: Rattus norvegicus (translated from human by orthology)
Evidence: text mining, prediction, high-throughput screens or automatic expansion of pathway diagrams; not curated as such by hand
Identifier: A6K2L5

Text-mined or predicted regulation:
- Egf acts on A6K2L5 [BEL-Large-Corpus; PMID 17823122]
- Igf1r (Insulin-like growth factor 1 receptor) acts on A6K2L5 [NetworKIN; PMID 17570479]
- Insr acts on A6K2L5 [NetworKIN; PMID 17570479]
- A6HJ62 induces transcription of A6K2L5 [ExTRI; PMID 9373245]
- Transcription factors without a cited paper, each regulates transcription of A6K2L5: A0A8I5ZMQ8, Egr1, Fos, Mitf, Spi1 [PAZAR, DoRothEA confidence D]; Gata2 [ENCODE-proximal, PAZAR, DoRothEA confidence D]; Tal1 [ARACNe-GTEx, PAZAR, DoRothEA confidence D]